A KEGG organism pathway
Organism: Vibrio parahaemolyticus UCM-V493 (Prokaryotes > Bacteria > other Gammaproteobacteria > Vibrio)
Derived from the reference map by orthology, which does not show that the pathway is active here.

Reaction sequence 1 (genes listed for only part of it):
1. D-Fructose 6-phosphate <=> D-Mannose 6-phosphate. D-Mannose 6-phosphate <=> D-Fructose 6-phosphate (R00772, EC 5.3.1.8). Catalysed by mannose-6-phosphate isomerase: VPUCM_20852, VPUCM_21259.
2. D-Mannose 6-phosphate <=> D-Mannose 1-phosphate (R01818, EC 5.4.2.8). Catalysed by phosphomannomutase: VPUCM_21107.
3. D-Mannose 1-phosphate => GDP-mannose. Reaction R00885. No gene is listed for this step.

Further reactions:
  D-Fructose 6-phosphate => D-Fructose 1,6-bisphosphate. ATP + D-Fructose 6-phosphate <=> ADP + D-Fructose 1,6-bisphosphate (R00756, EC 2.7.1.11). Catalysed by 6-phosphofructokinase 1: VPUCM_2953.
  D-Fructose 1,6-bisphosphate => D-Fructose 6-phosphate. D-Fructose 1,6-bisphosphate + H2O <=> D-Fructose 6-phosphate + Orthophosphate (R00762, EC 3.1.3.11). Catalysed by fructose-1,6-bisphosphatase II: VPUCM_0269; fructose-1,6-bisphosphatase I: VPUCM_0336.
  D-Fructose 1,6-bisphosphate <=> D-Glyceraldehyde 3-phosphate. D-Fructose 1,6-bisphosphate <=> Glycerone phosphate + D-Glyceraldehyde 3-phosphate (R01068, EC 4.1.2.13). Catalysed by fructose-bisphosphate aldolase, class II: VPUCM_0787, VPUCM_2681.
  D-Glyceraldehyde 3-phosphate <=> Glycerone phosphate (R01015, EC 5.3.1.1). Catalysed by triosephosphate isomerase (TIM): VPUCM_0264.
  D-Fructose 1-phosphate <=> Glycerone phosphate + D-Glyceraldehyde (R02568, EC 4.1.2.13). Catalysed by fructose-bisphosphate aldolase, class II: VPUCM_0787, VPUCM_2681.
  D-Fructose 1-phosphate => D-Fructose 1,6-bisphosphate. ATP + D-Fructose 1-phosphate <=> ADP + D-Fructose 1,6-bisphosphate (R13203, EC 2.7.1.56). Catalysed by 1-phosphofructokinase: VPUCM_20715.
  D-Fructose => D-Fructose 1-phosphate. Protein N(pi)-phospho-L-histidine + D-Fructose <=> Protein histidine + D-Fructose 1-phosphate (R03232, EC 2.7.1.202). Catalysed by fructose PTS system EIIA component: VPUCM_20287; fructose PTS system EIIB component: VPUCM_21255; fructose PTS system EIIBC or EIIC component: VPUCM_20714.
  Sorbitol 6-phosphate <=> Sorbose 1-phosphate. Sorbitol 6-phosphate + NADP+ <=> Sorbose 1-phosphate + NADPH + H+ (R03234, EC 1.1.1.-). Catalysed by L-sorbose 1-phosphate reductase: VPUCM_21137.
  D-Mannitol 1-phosphate <=> D-Fructose 6-phosphate. D-Mannitol 1-phosphate + NAD+ <=> D-Fructose 6-phosphate + NADH + H+ (R00758, EC 1.1.1.17). Catalysed by mannitol-1-phosphate 5-dehydrogenase: VPUCM_0389.
  Mannitol => D-Mannitol 1-phosphate. Protein N(pi)-phospho-L-histidine + Mannitol <=> Protein histidine + D-Mannitol 1-phosphate (R02704, EC 2.7.1.197). Catalysed by mannitol PTS system EIIA component: VPUCM_21139; mannitol PTS system EIICBA or EIICB component: VPUCM_0390, VPUCM_21138.

The pathway described above: Fructose and mannose metabolism - Vibrio parahaemolyticus UCM-V493
KEGG pathway vph00051
Class: Metabolism > Carbohydrate metabolism
